CMP-3-deoxy-D-manno-octulosonate biosynthesis in Colwellia demingiae

Class: Nucleotide-sugar biosynthesis. Proteins placed by automatic annotation (unreviewed entries).

Sub-pathway: CMP-3-deoxy-D-manno-octulosonate from 3-deoxy-D-manno-octulosonate and CTP
Step 1 of 1: 3-deoxy-manno-octulosonate cytidylyltransferase (EC 2.7.7.38). Genes: kdsB (ESZ36_01290, A0A5C6QSG2)
  3-deoxy-alpha-D-manno-oct-2-ulosonate + CTP = CMP-3-deoxy-beta-D-manno-octulosonate + diphosphate [RHEA:23448]
